# DNA replication - Faecalibaculum rodentium
KEGG pathway fro03030
Organism: Faecalibaculum rodentium (Prokaryotes > Bacteria > other Bacillota > Faecalibaculum)
Derived from the reference map by orthology, which does not show that the pathway is active here.
Class: Genetic Information Processing > Replication and repair

[Genes]
* AALO17_21080: hypothetical protein [K02342; EC 2.7.7.7]
* AALO17_10030: DNA-dirted DNA polymerase [K02337; EC 2.7.7.7]
* AALO17_06840: DNA polymerase III, alpha subunit, Gram-positive type [K03763; EC 2.7.7.7]
* AALO17_00120: DNA-dirted DNA polymerase [K02343; EC 2.7.7.7]
* AALO17_00280: hypothetical protein [K02341; EC 2.7.7.7]
* AALO17_10630: ribonuclease P [K02340; EC 2.7.7.7]
* AALO17_00020: DNA polymerase III subunit beta [K02338; EC 2.7.7.7]
* AALO17_07680: primary replicative DNA helicase [K02314; EC 5.6.2.3]
* AALO17_10950: hypothetical protein [K02316; EC 2.7.7.101]
* AALO17_07610: hypothetical protein [K03111]
* AALO17_19650: single-stranded DNA-binding protein [K03111]
* AALO17_08110: hypothetical protein [K03111]
* AALO17_09490: ribonuclease HII [K03470; EC 3.1.26.4]
* AALO17_14600: ribonuclease H [K03471; EC 3.1.26.4]
* AALO17_08290: DNA polymerase I [K02335; EC 2.7.7.7]
* AALO17_18310: DNA ligase, NAD-dependent [K01972; EC 6.5.1.2]
